MapMan bin: Protein translocation > nucleus > nucleocytoplasmic transport > nuclear pore complex (NPC) > transmembrane ring
Species: Oryza sativa ssp. indica
Database: MapMan bin assignment (PLAZA 5.0)
Identifier: 23.5.1.1.4
Parent bin: Protein translocation > nucleus > nucleocytoplasmic transport > nuclear pore complex (NPC)
Child terms with annotated genes: Protein translocation > nucleus > nucleocytoplasmic transport > nuclear pore complex (NPC) > transmembrane ring > nucleoporin (GP210) (1); Protein translocation > nucleus > nucleocytoplasmic transport > nuclear pore complex (NPC) > transmembrane ring > nucleoporin (NDC1) (1)

Protein translocation > nucleus > nucleocytoplasmic transport > nuclear pore complex (NPC) > transmembrane ring > nucleoporin (GP210) (1):
OsR498G0917960700.01

Protein translocation > nucleus > nucleocytoplasmic transport > nuclear pore complex (NPC) > transmembrane ring > nucleoporin (NDC1) (1):
OsR498G0204545100.01
